AGORA2 Bacteroides cellulosilyticus ERR2221108: Histidine metabolism
Organism: Bacteroides cellulosilyticus ERR2221108
13 reactions and 12 genes.

1. ATP phosphoribosyltransferase, EC 2.4.2.17
   ATP + 5-Phospho-alpha-D-ribose 1-diphosphate -> Diphosphate + 1-(5-Phosphoribosyl)-ATP  (cytosol)
   Genes: ERR2221108.contigs.RAST.CDS.4855

2. phosphoribosyl-ATP pyrophosphatase, EC 3.6.1.31
   H2O + 1-(5-Phosphoribosyl)-ATP -> H+ + Diphosphate + 1-(5-Phosphoribosyl)-AMP  (cytosol)
   Genes: ERR2221108.contigs.RAST.CDS.3426 and ERR2221108.contigs.RAST.CDS.3426

3. phosphoribosyl-AMP cyclohydrolase, EC 3.5.4.19
   H2O + 1-(5-Phosphoribosyl)-AMP -> 1-(5-Phosphoribosyl)-5-[(5-phosphoribosylamino)methylideneamino]imidazole-4-carboxamide  (cytosol)
   Genes: ERR2221108.contigs.RAST.CDS.3426 and ERR2221108.contigs.RAST.CDS.3426

4. 1-(5-phosphoribosyl)-5-[(5-phosphoribosylamino)methylideneamino)imidazole-4-carboxamide isomerase, EC 5.3.1.16
   1-(5-Phosphoribosyl)-5-[(5-phosphoribosylamino)methylideneamino]imidazole-4-carboxamide <-> 5-[(5-phospho-1-deoxyribulos-1-ylamino)methylideneamino]-1-(5-phosphoribosyl)imidazole-4-carboxamide  (cytosol)
   Genes: ERR2221108.contigs.RAST.CDS.3428

5. Imidazole-glycerol-3-phosphate synthase, EC 2.4.2.-
   L-glutamine + 5-[(5-phospho-1-deoxyribulos-1-ylamino)methylideneamino]-1-(5-phosphoribosyl)imidazole-4-carboxamide -> 5-Amino-1-(5-Phospho-D-ribosyl)imidazole-4-carboxamide + D-erythro-1-(Imidazol-4-yl)glycerol 3-phosphate + L-glutamate + H+  (cytosol)
   Genes: ERR2221108.contigs.RAST.CDS.3427 and ERR2221108.contigs.RAST.CDS.3429

6. imidazoleglycerol-phosphate dehydratase, EC 4.2.1.19
   D-erythro-1-(Imidazol-4-yl)glycerol 3-phosphate -> H2O + 3-(Imidazol-4-yl)-2-oxopropyl phosphate  (cytosol)
   Genes: ERR2221108.contigs.RAST.CDS.4852

7. Histidinol-phosphate aminotransferase (EC 2.6.1.9)
   2-Oxoglutarate + L-Histidinol phosphate <-> L-glutamate + 3-(Imidazol-4-yl)-2-oxopropyl phosphate  (cytosol)
   Genes: unknown gene and ERR2221108.contigs.RAST.CDS.4853

8. histidinol-phosphatase, EC 3.1.3.15
   H2O + L-Histidinol phosphate -> L-Histidinol + phosphate  (cytosol)
   Genes: ERR2221108.contigs.RAST.CDS.4852

9. L-histidinol:NAD+ oxidoreductase
   L-Histidinol + NAD+ <-> H+ + L-Histidinal + NADH  (cytosol)
   Genes: ERR2221108.contigs.RAST.CDS.4854

10. L-histidinal:NAD+ oxidoreductase
   H2O + L-Histidinal + NAD+ -> 2 H+ + L-histidine + NADH  (cytosol)
   Genes: ERR2221108.contigs.RAST.CDS.4854

11. Histidase, EC 4.3.1.3
   L-histidine -> Ammonium + Urocanate  (cytosol)
   Genes: ERR2221108.contigs.RAST.CDS.1003 or ERR2221108.contigs.RAST.CDS.2773

12. Urocanase, EC 4.2.1.49
   H2O + Urocanate -> 4-Imidazolone-5-propanoate  (cytosol)
   Genes: ERR2221108.contigs.RAST.CDS.1007

13. Imidazolonepropionase, EC 3.5.2.7
   4-Imidazolone-5-propanoate + H2O -> N-Formimidoyl-L-glutamate + H+  (cytosol)
   Genes: ERR2221108.contigs.RAST.CDS.1005

Genes: ERR2221108.contigs.RAST.CDS.4855, ERR2221108.contigs.RAST.CDS.1003, ERR2221108.contigs.RAST.CDS.2773, ERR2221108.contigs.RAST.CDS.4854, ERR2221108.contigs.RAST.CDS.4852, ERR2221108.contigs.RAST.CDS.4853, ERR2221108.contigs.RAST.CDS.3427, ERR2221108.contigs.RAST.CDS.3429, ERR2221108.contigs.RAST.CDS.1005, ERR2221108.contigs.RAST.CDS.3426, ERR2221108.contigs.RAST.CDS.3428, ERR2221108.contigs.RAST.CDS.1007